One subsystem of 7962 (GEMsforTrophicLevels), a genome-scale metabolic model of Cyprinus carpio: 159 reactions and 319 genes (part 2 of 2).

reaction | equation | compartment | EC | gene rule | PMID
HMR_4214 | O2 + tryptophan → L-formylkynurenine | cytosol | 1.13.11.11, 1.13.11.52 | ENSCCRG00000007525 or ENSCCRG00000007570 or ENSCCRG00000027461 or LOC109094640 | 10564724, 446865, 7514170
HMR_4216 | H2O + L-formylkynurenine → formate + H+ + kynurenine | cytosol | 3.5.1.49, 3.5.1.9 | ENSCCRG00000036411 | -
HMR_4218 | H2O + L-formylkynurenine → alanine + formylanthranilate + H+ | cytosol | 3.7.1.3 | ENSCCRG00000028800 | 11354681, 162555, 17334708, 1772066
HMR_4219 | formylanthranilate + H2O → anthranilate + formate + H+ | cytosol | 3.5.1.9 | ENSCCRG00000036411 | 4140137, 4190298
HMR_6707 | H+ + tryptophan → CO2 + tryptamine | cytosol | 4.1.1.28 | ENSCCRG00000016182 or ENSCCRG00000022014 | -
HMR_6709 | beta-carboline + 2 H2O ⇌ tryptophan | cytosol | - | - | -
HMR_6710 | beta-carboline + SAM → H+ + harman + SAH | cytosol | 2.1.1.- | (ENSCCRG00000012565 and ENSCCRG00000019074) or bud23 or ENSCCRG00000000806 or ENSCCRG00000001025 or comtd1a or ENSCCRG00000003434 or ENSCCRG00000004428 or ENSCCRG00000004851 or ENSCCRG00000005110 or mettl8 or ENSCCRG00000006348 or ENSCCRG00000006504 or ENSCCRG00000006642 or ENSCCRG00000006702 or ENSCCRG00000006715 or ENSCCRG00000006763 or mettl6 or ENSCCRG00000006953 or ENSCCRG00000008201 or ENSCCRG00000009118 or ENSCCRG00000009980 or ENSCCRG00000010206 or ENSCCRG00000010210 or ENSCCRG00000010354 or LOC109091941 or ENSCCRG00000011914 or ENSCCRG00000013159 or ENSCCRG00000013813 or ENSCCRG00000014445 or ENSCCRG00000015325 or ENSCCRG00000015328 or ENSCCRG00000015679 or ENSCCRG00000016529 or ENSCCRG00000016846 or ENSCCRG00000017108 or ENSCCRG00000017309 or ENSCCRG00000019005 or ENSCCRG00000021090 or ENSCCRG00000021330 or ENSCCRG00000022341 or ENSCCRG00000022658 or ENSCCRG00000025157 or ENSCCRG00000025518 or ENSCCRG00000025709 or ENSCCRG00000026016 or ENSCCRG00000026022 or ENSCCRG00000026781 or mettl4 or mettl23 or tyw3 or ENSCCRG00000027769 or ENSCCRG00000027881 or ENSCCRG00000028363 or prmt9 or ENSCCRG00000029364 or ENSCCRG00000029475 or ENSCCRG00000030549 or ENSCCRG00000031491 or ENSCCRG00000032120 or ENSCCRG00000032389 or ENSCCRG00000032856 or ENSCCRG00000033331 or ENSCCRG00000033498 or ENSCCRG00000033557 or ENSCCRG00000034305 or ENSCCRG00000034417 or ENSCCRG00000034422 or ENSCCRG00000036259 or ENSCCRG00000036263 or ENSCCRG00000036302 or ENSCCRG00000036815 or ENSCCRG00000036858 or ENSCCRG00000036863 or ENSCCRG00000037770 or ENSCCRG00000037795 or ENSCCRG00000037894 or ENSCCRG00000038026 or ENSCCRG00000038610 or ENSCCRG00000038760 or ENSCCRG00000038942 or LOC109067017 or ENSCCRG00000040920 or ENSCCRG00000041111 or ENSCCRG00000042135 or ENSCCRG00000042300 or ENSCCRG00000043076 or ENSCCRG00000043087 or ENSCCRG00000043866 or ENSCCRG00000044020 or ENSCCRG00000044090 or ENSCCRG00000044274 or ENSCCRG00000044407 or ENSCCRG00000044644 or ENSCCRG00000046514 or ENSCCRG00000046518 or ENSCCRG00000047050 or ENSCCRG00000048104 or ENSCCRG00000048107 or ENSCCRG00000048659 or ENSCCRG00000048682 or ENSCCRG00000048740 or ENSCCRG00000048751 or ENSCCRG00000049456 or alkbh8 or ENSCCRG00000051822 or ENSCCRG00000052726 | 1528988
HMR_6717 | 5-hydroxy-N-formylkynurenine + H2O → 5-hydroxykynurenine + formate + H+ | cytosol | 3.5.1.9 | ENSCCRG00000036411 | -
HMR_6718 | 5-hydroxykynurenine + H+ → 5-hydroxykynurenamine + CO2 | cytosol | 4.1.1.28 | ENSCCRG00000016182 or ENSCCRG00000022014 | -
HMR_6719 | 5-hydroxykynurenamine + O2 → 4,6-dihydroxyquinoline + H+ + H2O2 + NH3 | cytosol | 1.4.3.4 | ENSCCRG00000009931 or ENSCCRG00000010739 or ENSCCRG00000010741 or ENSCCRG00000038792 or ENSCCRG00000038796 | -
HMR_6735 | salsolinol + SAM → H+ + SAH + salsoline | cytosol | 2.1.1.6 | ENSCCRG00000025764 or ENSCCRG00000026874 or ENSCCRG00000027212 or ENSCCRG00000032640 or ENSCCRG00000041893 or ENSCCRG00000049280 or ENSCCRG00000052635 | 8891913, 10556560
HMR_6736 | salsolinol + SAM → H+ + N-methylsalsolinol + SAH | cytosol | 2.1.1.6 | ENSCCRG00000025764 or ENSCCRG00000026874 or ENSCCRG00000027212 or ENSCCRG00000032640 or ENSCCRG00000041893 or ENSCCRG00000049280 or ENSCCRG00000052635 | 10556560, 8891913
HMR_6737 | salsolinol + SAM → (R)-1,2-dimethyl-5,6-dihydroxy-tetrahydroisoquinoline + H+ + SAH | cytosol | 2.1.1.- | (ENSCCRG00000012565 and ENSCCRG00000019074) or bud23 or ENSCCRG00000000806 or ENSCCRG00000001025 or comtd1a or ENSCCRG00000003434 or ENSCCRG00000004428 or ENSCCRG00000004851 or ENSCCRG00000005110 or mettl8 or ENSCCRG00000006348 or ENSCCRG00000006504 or ENSCCRG00000006642 or ENSCCRG00000006702 or ENSCCRG00000006715 or ENSCCRG00000006763 or mettl6 or ENSCCRG00000006953 or ENSCCRG00000008201 or ENSCCRG00000009118 or ENSCCRG00000009980 or ENSCCRG00000010206 or ENSCCRG00000010210 or ENSCCRG00000010354 or LOC109091941 or ENSCCRG00000011914 or ENSCCRG00000013159 or ENSCCRG00000013813 or ENSCCRG00000014445 or ENSCCRG00000015325 or ENSCCRG00000015328 or ENSCCRG00000015679 or ENSCCRG00000016529 or ENSCCRG00000016846 or ENSCCRG00000017108 or ENSCCRG00000017309 or ENSCCRG00000019005 or ENSCCRG00000021090 or ENSCCRG00000021330 or ENSCCRG00000022341 or ENSCCRG00000022658 or ENSCCRG00000025157 or ENSCCRG00000025518 or ENSCCRG00000025709 or ENSCCRG00000026016 or ENSCCRG00000026022 or ENSCCRG00000026781 or mettl4 or mettl23 or tyw3 or ENSCCRG00000027769 or ENSCCRG00000027881 or ENSCCRG00000028363 or prmt9 or ENSCCRG00000029364 or ENSCCRG00000029475 or ENSCCRG00000030549 or ENSCCRG00000031491 or ENSCCRG00000032120 or ENSCCRG00000032389 or ENSCCRG00000032856 or ENSCCRG00000033331 or ENSCCRG00000033498 or ENSCCRG00000033557 or ENSCCRG00000034305 or ENSCCRG00000034417 or ENSCCRG00000034422 or ENSCCRG00000036259 or ENSCCRG00000036263 or ENSCCRG00000036302 or ENSCCRG00000036815 or ENSCCRG00000036858 or ENSCCRG00000036863 or ENSCCRG00000037770 or ENSCCRG00000037795 or ENSCCRG00000037894 or ENSCCRG00000038026 or ENSCCRG00000038610 or ENSCCRG00000038760 or ENSCCRG00000038942 or LOC109067017 or ENSCCRG00000040920 or ENSCCRG00000041111 or ENSCCRG00000042135 or ENSCCRG00000042300 or ENSCCRG00000043076 or ENSCCRG00000043087 or ENSCCRG00000043866 or ENSCCRG00000044020 or ENSCCRG00000044090 or ENSCCRG00000044274 or ENSCCRG00000044407 or ENSCCRG00000044644 or ENSCCRG00000046514 or ENSCCRG00000046518 or ENSCCRG00000047050 or ENSCCRG00000048104 or ENSCCRG00000048107 or ENSCCRG00000048659 or ENSCCRG00000048682 or ENSCCRG00000048740 or ENSCCRG00000048751 or ENSCCRG00000049456 or alkbh8 or ENSCCRG00000051822 or ENSCCRG00000052726 | 11008878
HMR_6739 | salsolinol-1-carboxylate + SAM → H+ + SAH + salsoline-1-carboxylate | cytosol | 2.1.1.6 | ENSCCRG00000025764 or ENSCCRG00000026874 or ENSCCRG00000027212 or ENSCCRG00000032640 or ENSCCRG00000041893 or ENSCCRG00000049280 or ENSCCRG00000052635 | 8891913, 10556560
HMR_6740 | salsolinol-1-carboxylate → 1,2-dehydrosalsolinol + CO2 + 2 H+ | cytosol | 4.1.1.28 | ENSCCRG00000016182 or ENSCCRG00000022014 | 10556560, 8891913
HMR_6798 | 3,5,3-triiodo-L-thyronine-beta-D-glucuronoside + H+ + UDP ⇌ triiodothyronine + UDP-glucuronate | cytosol | 2.4.1.17 | ENSCCRG00000000676 or ENSCCRG00000002244 or ENSCCRG00000002246 or ENSCCRG00000002249 or ENSCCRG00000002257 or ENSCCRG00000002261 or ENSCCRG00000002272 or ENSCCRG00000007584 or ENSCCRG00000007591 or ENSCCRG00000010451 or ENSCCRG00000011680 or ENSCCRG00000011684 or ENSCCRG00000011954 or ENSCCRG00000012994 or ENSCCRG00000013234 or ENSCCRG00000013235 or ENSCCRG00000017452 or ugt5d1 or ENSCCRG00000021381 or ENSCCRG00000021383 or ENSCCRG00000021389 or ENSCCRG00000022664 or ENSCCRG00000026369 or ugt5g2 or ENSCCRG00000026763 or ENSCCRG00000030319 or ENSCCRG00000030325 or ENSCCRG00000035285 or ENSCCRG00000035287 or ENSCCRG00000035296 or ENSCCRG00000040585 or ENSCCRG00000040702 or ENSCCRG00000042170 or ENSCCRG00000043491 or ENSCCRG00000043666 or ENSCCRG00000052405 | 7263841, 8405382
Thyroxine 5'-Deiodinase | 3,3-diiodo-L-thyronine + iodide + NADP+ ⇌ NADPH + triiodothyronine | cytosol | 1.97.1.10, 1.97.1.11 | ENSCCRG00000027389 or ENSCCRG00000041993 or ENSCCRG00000044206 or ENSCCRG00000045906 or ENSCCRG00000045908 or ENSCCRG00000047374 or ENSCCRG00000047375 or ENSCCRG00000047431 or ENSCCRG00000047432 or ENSCCRG00000050828 or ENSCCRG00000050831 | -
HMR_6840 | 3,5-diiodo-L-thyronine + iodide + NADP+ ⇌ NADPH + triiodothyronine | cytosol | 1.97.1.10 | ENSCCRG00000044206 or ENSCCRG00000045906 or ENSCCRG00000045908 or ENSCCRG00000047374 or ENSCCRG00000047375 or ENSCCRG00000050828 or ENSCCRG00000050831 | -
L-Thyroxine Iodohydrolase (Reducing) | iodide + NADP+ + triiodothyronine ⇌ NADPH + thyroxine | cytosol | 1.97.1.10 | ENSCCRG00000044206 or ENSCCRG00000045906 or ENSCCRG00000045908 or ENSCCRG00000047374 or ENSCCRG00000047375 or ENSCCRG00000050828 or ENSCCRG00000050831 | -
HMR_6800 | 3,5,3,5-tetraiodo-L-thyronine-beta-D-glucuronoside + H+ + UDP ⇌ thyroxine + UDP-glucuronate | cytosol | 2.4.1.17 | ENSCCRG00000000676 or ENSCCRG00000002244 or ENSCCRG00000002246 or ENSCCRG00000002249 or ENSCCRG00000002257 or ENSCCRG00000002261 or ENSCCRG00000002272 or ENSCCRG00000007584 or ENSCCRG00000007591 or ENSCCRG00000010451 or ENSCCRG00000011680 or ENSCCRG00000011684 or ENSCCRG00000011954 or ENSCCRG00000012994 or ENSCCRG00000013234 or ENSCCRG00000013235 or ENSCCRG00000017452 or ugt5d1 or ENSCCRG00000021381 or ENSCCRG00000021383 or ENSCCRG00000021389 or ENSCCRG00000022664 or ENSCCRG00000026369 or ugt5g2 or ENSCCRG00000026763 or ENSCCRG00000030319 or ENSCCRG00000030325 or ENSCCRG00000035285 or ENSCCRG00000035287 or ENSCCRG00000035296 or ENSCCRG00000040585 or ENSCCRG00000040702 or ENSCCRG00000042170 or ENSCCRG00000043491 or ENSCCRG00000043666 or ENSCCRG00000052405 | 7263841, 8405382
HMR_6828 | 3,3-diiodo-L-thyronine + UDP-glucuronate → 3,3-diiodo-L-thyronine-beta-D-glucuronoside + H+ + UDP | cytosol | 2.4.1.17 | ENSCCRG00000000676 or ENSCCRG00000002244 or ENSCCRG00000002246 or ENSCCRG00000002249 or ENSCCRG00000002257 or ENSCCRG00000002261 or ENSCCRG00000002272 or ENSCCRG00000007584 or ENSCCRG00000007591 or ENSCCRG00000010451 or ENSCCRG00000011680 or ENSCCRG00000011684 or ENSCCRG00000011954 or ENSCCRG00000012994 or ENSCCRG00000013234 or ENSCCRG00000013235 or ENSCCRG00000017452 or ugt5d1 or ENSCCRG00000021381 or ENSCCRG00000021383 or ENSCCRG00000021389 or ENSCCRG00000022664 or ENSCCRG00000026369 or ugt5g2 or ENSCCRG00000026763 or ENSCCRG00000030319 or ENSCCRG00000030325 or ENSCCRG00000035285 or ENSCCRG00000035287 or ENSCCRG00000035296 or ENSCCRG00000040585 or ENSCCRG00000040702 or ENSCCRG00000042170 or ENSCCRG00000043491 or ENSCCRG00000043666 or ENSCCRG00000052405 | 7263841
HMR_6836 | 3,3,5-triiodo-L-thyronine-beta-D-glucuronoside + H+ + UDP ⇌ reverse triiodthyronine + UDP-glucuronate | cytosol | 2.4.1.17 | ENSCCRG00000000676 or ENSCCRG00000002244 or ENSCCRG00000002246 or ENSCCRG00000002249 or ENSCCRG00000002257 or ENSCCRG00000002261 or ENSCCRG00000002272 or ENSCCRG00000007584 or ENSCCRG00000007591 or ENSCCRG00000010451 or ENSCCRG00000011680 or ENSCCRG00000011684 or ENSCCRG00000011954 or ENSCCRG00000012994 or ENSCCRG00000013234 or ENSCCRG00000013235 or ENSCCRG00000017452 or ugt5d1 or ENSCCRG00000021381 or ENSCCRG00000021383 or ENSCCRG00000021389 or ENSCCRG00000022664 or ENSCCRG00000026369 or ugt5g2 or ENSCCRG00000026763 or ENSCCRG00000030319 or ENSCCRG00000030325 or ENSCCRG00000035285 or ENSCCRG00000035287 or ENSCCRG00000035296 or ENSCCRG00000040585 or ENSCCRG00000040702 or ENSCCRG00000042170 or ENSCCRG00000043491 or ENSCCRG00000043666 or ENSCCRG00000052405 | 1339448, 7263841, 8405382
Thyroxine 5'-Deiodinase | 3,3-diiodo-L-thyronine + iodide + NADP+ ⇌ NADPH + reverse triiodthyronine | cytosol | 1.97.1.10 | ENSCCRG00000044206 or ENSCCRG00000045906 or ENSCCRG00000045908 or ENSCCRG00000047374 or ENSCCRG00000047375 or ENSCCRG00000050828 or ENSCCRG00000050831 | -
HMR 6838 | PAPS + reverse triiodthyronine → 3,5,3-triiodothyronine-4-sulfate + H+ + PAP | cytosol | 2.8.2.- | ENSCCRG00000031110 or ENSCCRG00000044737 | 10199779, 9463486, 8767510, 11397879, 12039030
Steryl-Sulfatase | 3,5,3-triiodothyronine-4-sulfate + H2O → H+ + reverse triiodthyronine + sulfate | cytosol | 3.1.6.2 | ENSCCRG00000031726 | 3988241, 8767510, 2765556, 7263841, 11861502
HMR_6842 | 3,5-diiodo-L-thyronine-beta-D-glucuronoside + H+ + UDP ⇌ 3,5-diiodo-L-thyronine + UDP-glucuronate | cytosol | 2.4.1.17 | ENSCCRG00000000676 or ENSCCRG00000002244 or ENSCCRG00000002246 or ENSCCRG00000002249 or ENSCCRG00000002257 or ENSCCRG00000002261 or ENSCCRG00000002272 or ENSCCRG00000007584 or ENSCCRG00000007591 or ENSCCRG00000010451 or ENSCCRG00000011680 or ENSCCRG00000011684 or ENSCCRG00000011954 or ENSCCRG00000012994 or ENSCCRG00000013234 or ENSCCRG00000013235 or ENSCCRG00000017452 or ugt5d1 or ENSCCRG00000021381 or ENSCCRG00000021383 or ENSCCRG00000021389 or ENSCCRG00000022664 or ENSCCRG00000026369 or ugt5g2 or ENSCCRG00000026763 or ENSCCRG00000030319 or ENSCCRG00000030325 or ENSCCRG00000035285 or ENSCCRG00000035287 or ENSCCRG00000035296 or ENSCCRG00000040585 or ENSCCRG00000040702 or ENSCCRG00000042170 or ENSCCRG00000043491 or ENSCCRG00000043666 or ENSCCRG00000052405 | 3988241, 7263841, 8333863
HMR 6844 | 3,5-diiodo-L-thyronine + PAPS → 3,5-diiodo-L-thyronine-4-O-sulfate + H+ + PAP | cytosol | 2.8.2.- | ENSCCRG00000031110 or ENSCCRG00000044737 | 10199779, 9463486, 8767510, 11397879, 12039030
HMR_6845 | 3,5-diiodo-L-thyronine-4-O-sulfate + H2O → 3,5-diiodo-L-thyronine + H+ + sulfate | cytosol | 3.1.6.2 | ENSCCRG00000031726 | 3988241, 8767510, 2765556, 7263841, 11861502
HMR_6848 | 3,5-diiodo-L-thyronine + NADPH ⇌ 3-monoiodo-L-thyronine + iodide + NADP+ | cytosol | 1.97.1.10 | ENSCCRG00000044206 or ENSCCRG00000045906 or ENSCCRG00000045908 or ENSCCRG00000047374 or ENSCCRG00000047375 or ENSCCRG00000050828 or ENSCCRG00000050831 | -
HMR 6850 | 3-monoiodo-L-thyronine + PAPS → 3-monoiodo-L-thyronine-4-O-sulfate + H+ + PAP | cytosol | 2.8.2.- | ENSCCRG00000031110 or ENSCCRG00000044737 | 10199779, 9463486, 8767510, 11397879, 12039030
HMR_6851 | 3-monoiodo-L-thyronine-4-O-sulfate + H2O → 3-monoiodo-L-thyronine + H+ + sulfate | cytosol | 3.1.6.2 | ENSCCRG00000031726 | 3988241, 8767510, 2765556, 7263841, 11861502
HMR_6830 | 3,3-diiodo-L-thyronine + UDP-glucuronate → 3,3-diiodo-L-thyronine-beta-D-glucuronoside + H+ + UDP | endoplasmic reticulum | 2.4.1.17 | ENSCCRG00000000676 or ENSCCRG00000002244 or ENSCCRG00000002246 or ENSCCRG00000002249 or ENSCCRG00000002257 or ENSCCRG00000002261 or ENSCCRG00000002272 or ENSCCRG00000007584 or ENSCCRG00000007591 or ENSCCRG00000010451 or ENSCCRG00000011680 or ENSCCRG00000011684 or ENSCCRG00000011954 or ENSCCRG00000012994 or ENSCCRG00000013234 or ENSCCRG00000013235 or ENSCCRG00000017452 or ugt5d1 or ENSCCRG00000021381 or ENSCCRG00000021383 or ENSCCRG00000021389 or ENSCCRG00000022664 or ENSCCRG00000026369 or ugt5g2 or ENSCCRG00000026763 or ENSCCRG00000030319 or ENSCCRG00000030325 or ENSCCRG00000035285 or ENSCCRG00000035287 or ENSCCRG00000035296 or ENSCCRG00000040585 or ENSCCRG00000040702 or ENSCCRG00000042170 or ENSCCRG00000043491 or ENSCCRG00000043666 or ENSCCRG00000052405 | 7263841
HMR_6843 | 3,5-diiodo-L-thyronine + UDP-glucuronate → 3,5-diiodo-L-thyronine-beta-D-glucuronoside + H+ + UDP | endoplasmic reticulum | 2.4.1.17 | ENSCCRG00000000676 or ENSCCRG00000002244 or ENSCCRG00000002246 or ENSCCRG00000002249 or ENSCCRG00000002257 or ENSCCRG00000002261 or ENSCCRG00000002272 or ENSCCRG00000007584 or ENSCCRG00000007591 or ENSCCRG00000010451 or ENSCCRG00000011680 or ENSCCRG00000011684 or ENSCCRG00000011954 or ENSCCRG00000012994 or ENSCCRG00000013234 or ENSCCRG00000013235 or ENSCCRG00000017452 or ugt5d1 or ENSCCRG00000021381 or ENSCCRG00000021383 or ENSCCRG00000021389 or ENSCCRG00000022664 or ENSCCRG00000026369 or ugt5g2 or ENSCCRG00000026763 or ENSCCRG00000030319 or ENSCCRG00000030325 or ENSCCRG00000035285 or ENSCCRG00000035287 or ENSCCRG00000035296 or ENSCCRG00000040585 or ENSCCRG00000040702 or ENSCCRG00000042170 or ENSCCRG00000043491 or ENSCCRG00000043666 or ENSCCRG00000052405 | 3988241, 7263841, 8333863
HMR_6849 | 3,5-diiodo-L-thyronine + NADPH ⇌ 3-monoiodo-L-thyronine + iodide + NADP+ | endoplasmic reticulum | 1.97.1.10 | ENSCCRG00000044206 or ENSCCRG00000045906 or ENSCCRG00000045908 or ENSCCRG00000047374 or ENSCCRG00000047375 or ENSCCRG00000050828 or ENSCCRG00000050831 | -
HMR_6827 | 3,3-diiodo-L-thyronine + iodide + NADP+ ⇌ NADPH + triiodothyronine | endoplasmic reticulum | 1.97.1.10, 1.97.1.11 | ENSCCRG00000027389 or ENSCCRG00000041993 or ENSCCRG00000044206 or ENSCCRG00000045906 or ENSCCRG00000045908 or ENSCCRG00000047374 or ENSCCRG00000047375 or ENSCCRG00000047431 or ENSCCRG00000047432 or ENSCCRG00000050828 or ENSCCRG00000050831 | -
HMR_6799 | triiodothyronine + UDP-glucuronate → 3,5,3-triiodo-L-thyronine-beta-D-glucuronoside + H+ + UDP | endoplasmic reticulum | 2.4.1.17 | ENSCCRG00000000676 or ENSCCRG00000002244 or ENSCCRG00000002246 or ENSCCRG00000002249 or ENSCCRG00000002257 or ENSCCRG00000002261 or ENSCCRG00000002272 or ENSCCRG00000007584 or ENSCCRG00000007591 or ENSCCRG00000010451 or ENSCCRG00000011680 or ENSCCRG00000011684 or ENSCCRG00000011954 or ENSCCRG00000012994 or ENSCCRG00000013234 or ENSCCRG00000013235 or ENSCCRG00000017452 or ugt5d1 or ENSCCRG00000021381 or ENSCCRG00000021383 or ENSCCRG00000021389 or ENSCCRG00000022664 or ENSCCRG00000026369 or ugt5g2 or ENSCCRG00000026763 or ENSCCRG00000030319 or ENSCCRG00000030325 or ENSCCRG00000035285 or ENSCCRG00000035287 or ENSCCRG00000035296 or ENSCCRG00000040585 or ENSCCRG00000040702 or ENSCCRG00000042170 or ENSCCRG00000043491 or ENSCCRG00000043666 or ENSCCRG00000052405 | 7263841, 8405382
HMR_6841 | 3,5-diiodo-L-thyronine + iodide + NADP+ ⇌ NADPH + triiodothyronine | endoplasmic reticulum | 1.97.1.10 | ENSCCRG00000044206 or ENSCCRG00000045906 or ENSCCRG00000045908 or ENSCCRG00000047374 or ENSCCRG00000047375 or ENSCCRG00000050828 or ENSCCRG00000050831 | -
HMR_6855 | iodide + NADP+ + triiodothyronine ⇌ NADPH + thyroxine | endoplasmic reticulum | 1.97.1.10 | ENSCCRG00000044206 or ENSCCRG00000045906 or ENSCCRG00000045908 or ENSCCRG00000047374 or ENSCCRG00000047375 or ENSCCRG00000050828 or ENSCCRG00000050831 | -
HMR_6801 | thyroxine + UDP-glucuronate → 3,5,3,5-tetraiodo-L-thyronine-beta-D-glucuronoside + H+ + UDP | endoplasmic reticulum | 2.4.1.17 | ENSCCRG00000000676 or ENSCCRG00000002244 or ENSCCRG00000002246 or ENSCCRG00000002249 or ENSCCRG00000002257 or ENSCCRG00000002261 or ENSCCRG00000002272 or ENSCCRG00000007584 or ENSCCRG00000007591 or ENSCCRG00000010451 or ENSCCRG00000011680 or ENSCCRG00000011684 or ENSCCRG00000011954 or ENSCCRG00000012994 or ENSCCRG00000013234 or ENSCCRG00000013235 or ENSCCRG00000017452 or ugt5d1 or ENSCCRG00000021381 or ENSCCRG00000021383 or ENSCCRG00000021389 or ENSCCRG00000022664 or ENSCCRG00000026369 or ugt5g2 or ENSCCRG00000026763 or ENSCCRG00000030319 or ENSCCRG00000030325 or ENSCCRG00000035285 or ENSCCRG00000035287 or ENSCCRG00000035296 or ENSCCRG00000040585 or ENSCCRG00000040702 or ENSCCRG00000042170 or ENSCCRG00000043491 or ENSCCRG00000043666 or ENSCCRG00000052405 | 7263841, 8405382
HMR_6835 | 3,3-diiodo-L-thyronine + iodide + NADP+ ⇌ NADPH + reverse triiodthyronine | endoplasmic reticulum | 1.97.1.10 | ENSCCRG00000044206 or ENSCCRG00000045906 or ENSCCRG00000045908 or ENSCCRG00000047374 or ENSCCRG00000047375 or ENSCCRG00000050828 or ENSCCRG00000050831 | -
HMR_6837 | reverse triiodthyronine + UDP-glucuronate → 3,3,5-triiodo-L-thyronine-beta-D-glucuronoside + H+ + UDP | endoplasmic reticulum | 2.4.1.17 | ENSCCRG00000000676 or ENSCCRG00000002244 or ENSCCRG00000002246 or ENSCCRG00000002249 or ENSCCRG00000002257 or ENSCCRG00000002261 or ENSCCRG00000002272 or ENSCCRG00000007584 or ENSCCRG00000007591 or ENSCCRG00000010451 or ENSCCRG00000011680 or ENSCCRG00000011684 or ENSCCRG00000011954 or ENSCCRG00000012994 or ENSCCRG00000013234 or ENSCCRG00000013235 or ENSCCRG00000017452 or ugt5d1 or ENSCCRG00000021381 or ENSCCRG00000021383 or ENSCCRG00000021389 or ENSCCRG00000022664 or ENSCCRG00000026369 or ugt5g2 or ENSCCRG00000026763 or ENSCCRG00000030319 or ENSCCRG00000030325 or ENSCCRG00000035285 or ENSCCRG00000035287 or ENSCCRG00000035296 or ENSCCRG00000040585 or ENSCCRG00000040702 or ENSCCRG00000042170 or ENSCCRG00000043491 or ENSCCRG00000043666 or ENSCCRG00000052405 | 1339448, 7263841, 8405382
L-Phenylalanine:Oxygen Oxidoreductase (Decarboxylating) | O2 + phenylalanine → 2-phenylacetamide + CO2 + H2O | cytosol | 1.11.1.7 | ENSCCRG00000006656 or ENSCCRG00000009523 or ENSCCRG00000012370 or ENSCCRG00000012803 or epx or ENSCCRG00000028669 or ENSCCRG00000028940 or ENSCCRG00000035072 or ENSCCRG00000048039 | -
2-Phenylacetamide Amidohydrolase | 2-phenylacetamide + H2O → H+ + NH3 + phenylacetate | cytosol | 3.5.1.4 | ENSCCRG00000017057 or ENSCCRG00000023494 or faah2b | -
HMR_8794 | ATP + CoA + phenylacetate → AMP + phenylacetyl-CoA + PPi | cytosol | - | - | -
HMR_8795 | glutamine + phenylacetyl-CoA → CoA + phenylacetylglutamine | cytosol | - | - | -
HMR_8796 | glycine + phenylacetyl-CoA → CoA + H+ + phenylacetylglycine | cytosol | 2.3.1.13 | si:dkey-76k16.6 or ENSCCRG00000003282 | -
HMR_8539 | O2 + phenylalanine + tetrahydrobiopterin → 4alpha-hydroxytetrahydrobiopterin + tyrosine | cytosol | 1.14.16.1 | ENSCCRG00000000913 | -
HMR_6829 | 3,3-diiodo-L-thyronine + PAPS → 3,3-diiodo-L-thyronine-4-O-sulfate + H+ + PAP | cytosol | 2.8.2.- | ENSCCRG00000000754 or ENSCCRG00000000841 or ENSCCRG00000002994 or ENSCCRG00000005285 or ENSCCRG00000005905 or ENSCCRG00000007258 or ENSCCRG00000008469 or ENSCCRG00000008895 or ENSCCRG00000008931 or ENSCCRG00000010045 or ENSCCRG00000011513 or sult1st6 or ENSCCRG00000013132 or ENSCCRG00000014032 or ENSCCRG00000014056 or ENSCCRG00000015109 or ENSCCRG00000016125 or ENSCCRG00000016267 or ENSCCRG00000018245 or ENSCCRG00000021127 or ENSCCRG00000021278 or ENSCCRG00000022430 or ENSCCRG00000023326 or ENSCCRG00000026178 or ENSCCRG00000027241 or ENSCCRG00000027616 or ENSCCRG00000027625 or ENSCCRG00000029223 or ENSCCRG00000029687 or ENSCCRG00000030609 or ENSCCRG00000031110 or ENSCCRG00000031168 or ENSCCRG00000032482 or ENSCCRG00000036094 or ENSCCRG00000036952 or ENSCCRG00000037024 or ENSCCRG00000037533 or ENSCCRG00000039181 or ENSCCRG00000039726 or ENSCCRG00000039975 or ENSCCRG00000041005 or ENSCCRG00000044737 or ENSCCRG00000046161 or ENSCCRG00000046362 or ENSCCRG00000048993 or ENSCCRG00000049461 or ENSCCRG00000052596 | 10199779, 9463486, 8767510, 11397879, 12039030
HMR_6831 | 3,3-diiodo-L-thyronine-4-O-sulfate + H2O → 3,3-diiodo-L-thyronine + H+ + sulfate | cytosol | 3.1.6.2 | ENSCCRG00000031726 | 8767510, 2765556, 7263841, 11861502, 3988241

Subsystem: Phenylalanine, tyrosine and tryptophan biosynthesis